Mycolicibacterium sarraceniae JCM 30395

Carbohydrate-active enzymes of this genome, by CAZy family (locus or protein name [GenBank protein]).
Taxonomy ID: 1534348
Lineage: cellular organisms; Bacteria; Bacillati; Actinomycetota; Actinomycetes; Mycobacteriales; Mycobacteriaceae; Mycolicibacterium
Glycoside Hydrolases (GH) in 39 proteins; GlycosylTransferases (GT) in 54 proteins; Polysaccharide Lyases (PL) in 1 proteins; Carbohydrate Esterases (CE) in 16 proteins; Carbohydrate-Binding Modules (CBM) in 4 proteins

GH2 (2): MSAR_39990 [BBY60863.1]; MSAR_26200 [BBY59484.1]
GH3 (2): MSAR_47430 [BBY61607.1]; MSAR_18960 [BBY58760.1]
GH5 (1): MSAR_01450 [BBY57009.1]
GH6 (1): MSAR_18550 (Cela1) [BBY58719.1]
GH13 (5): MSAR_47030 (fragment) [BBY61567.1]; MSAR_43580 (TreY) [BBY61222.1]; MSAR_39440 [BBY60808.1]; MSAR_30130 (GlgE) [BBY59877.1]; MSAR_17080 (TreS) [BBY58572.1]
GH15 (1): MSAR_46080 [BBY61472.1]
GH16 (3): MSAR_24070 [BBY59271.1]; MSAR_20450 [BBY58909.1]; MSAR_26090 [BBY59473.1]
GH18 (1): MSAR_32490 [BBY60113.1]
GH20 (1): MSAR_47290 [BBY61593.1]
GH27 (1): MSAR_13630 [BBY58227.1]
GH39 (1): MSAR_28060 [BBY59670.1]
GH57 (1): MSAR_00420 [BBY56906.1]
GH63 (1): MSAR_15430 [BBY58407.1]
GH64 (1): MSAR_20530 (fragment) [BBY58917.1]
GH76 (1): MSAR_21300 [BBY58994.1]
GH77 (1): MSAR_38700 (MalQ) [BBY60734.1]
GH130 (1): MSAR_24310 [BBY59295.1]
GH178 (1): MSAR_41760 [BBY61040.1]
GH183 (3): MSAR_01770 [BBY57041.1]; MSAR_34830 [BBY60347.1]; MSAR_12370 [BBY58101.1]
GHnc (6): MSAR_46530 [BBY61517.1]; MSAR_46540 [BBY61518.1]; MSAR_06670 (LpqU) [BBY57531.1]; MSAR_28320 [BBY59696.1]; MSAR_47840 [BBY61648.1]; MSAR_40690 [BBY60933.1]
GT1 (9): MSAR_33130 [BBY60177.1]; MSAR_43770 [BBY61241.1]; MSAR_05750 [BBY57439.1]; MSAR_19580 [BBY58822.1]; MSAR_29570 [BBY59821.1]; MSAR_29380 [BBY59802.1]; MSAR_29450 [BBY59809.1]; MSAR_29280 [BBY59792.1]; MSAR_29480 [BBY59812.1]
GT2 (11): MSAR_41950 (Ppm1) [BBY61059.1]; MSAR_13130 [BBY58177.1]; MSAR_04280 (WbbL) [BBY57292.1]; MSAR_25580 [BBY59422.1]; MSAR_28010 [BBY59665.1]; MSAR_10100 [BBY57874.1]; MSAR_19620 [BBY58826.1]; MSAR_13750 (Glft2) [BBY58239.1]; MSAR_27970 [BBY59661.1]; MSAR_11600 [BBY58024.1]; MSAR_13410 (Glft1) [BBY58205.1]
GT4 (15): MSAR_35970 [BBY60461.1]; MSAR_41740 (fragment) [BBY61038.1]; MSAR_34320 (PimA) [BBY60296.1]; MSAR_39630 [BBY60827.1]; MSAR_29390 [BBY59803.1]; MSAR_24730 (fragment) [BBY59337.1]; MSAR_25070 (fragment) [BBY59371.1]; MSAR_00430 [BBY56907.1]; MSAR_25030 (fragment) [BBY59367.1]; MSAR_22930 (MshA) [BBY59157.1]; MSAR_24280 [BBY59292.1]; MSAR_25040 [BBY59368.1]; MSAR_28180 [BBY59682.1]; MSAR_23800 (MgtA) [BBY59244.1]; MSAR_18720 [BBY58736.1]
GT20 (1): MSAR_10260 (OtsA) [BBY57890.1]
GT28 (1): MSAR_36260 (MurG) [BBY60490.1]
GT35 (2): MSAR_40380 [BBY60902.1]; MSAR_30140 (GlgP) [BBY59878.1]
GT39 (1): MSAR_06970 [BBY57561.1]
GT51 (3): MSAR_11970 [BBY58061.1]; MSAR_15320 (Pona1) [BBY58396.1]; MSAR_14140 [BBY58278.1]
GT53 (3): MSAR_13520 [BBY58216.1]; MSAR_13500 (EmbC) [BBY58214.1]; MSAR_13510 [BBY58215.1]
GT81 (1): MSAR_28140 (GpgS) [BBY59678.1]
GT85 (1): MSAR_13490 (AftA) [BBY58213.1]
GT87 (2): MSAR_36060 [BBY60470.1]; MSAR_27620 (PimE) [BBY59626.1]
GT89 (1): MSAR_13720 [BBY58236.1]
GT119 (3): MSAR_36250 (FtsW) [BBY60489.1]; MSAR_16050 [BBY58469.1]; MSAR_40670 (RodA) [BBY60931.1]
PL12 (1): MSAR_25020 [BBY59366.1]
CE1 (6): MSAR_39420 [BBY60806.1]; MSAR_14460 [BBY58310.1]; MSAR_13700 (Fbpb_2) [BBY58234.1]; MSAR_13690 [BBY58233.1]; MSAR_13710 [BBY58235.1]; MSAR_02250 (Fbpb_1) [BBY57089.1]
CE4 (1): MSAR_26820 [BBY59546.1]
CE5 (6): MSAR_35980 [BBY60462.1]; MSAR_06410 (Cut2_3) [BBY57505.1]; MSAR_06400 (Cut2_2) [BBY57504.1]; MSAR_06390 [BBY57503.1]; MSAR_10360 [BBY57900.1]; MSAR_06380 (Cut2_1) [BBY57502.1]
CE9 (1): MSAR_14440 (NagA) [BBY58308.1]
CE14 (2): MSAR_26680 (McA) [BBY59532.1]; MSAR_27750 (MshB) [BBY59639.1]
CBM48+GH13 (4): MSAR_43590 (TreZ) [BBY61223.1]; MSAR_43570 (Glgx_2) [BBY61221.1]; MSAR_30120 (GlgB) [BBY59876.1]; MSAR_17370 (Glgx_1) [BBY58601.1]